ABC transporters - Brachybacterium huguangmaarense
KEGG pathway bhq02010
Organism: Brachybacterium huguangmaarense (Prokaryotes > Bacteria > Actinomycetota > Brachybacterium)
Projected from a reference pathway through KEGG orthologs, so not all of it need apply to this organism.
Class: Environmental Information Processing > Membrane transport

[Interactions and regulation (reference wiring, genes placed by orthology)]
Orthophosphate is linked to the complex of pstB + pstA + pstC + pstS (relation type not given).
Hemine is linked to the complex of BRM3_09375 [hrtA] + BRM3_09380 [hrtB] (relation type not given).
Molybdate is linked to the complex of BRM3_13690 [modC] + BRM3_13695 [modB] + modA (relation type not given).
L-Cystine is linked to the complex of BRM3_01615 [tcyC] + BRM3_01620 [tcyB] + BRM3_01625 [tcyA] (relation type not given).
L-Glutamate is linked to the complex of BRM3_02700 [gluA] + BRM3_02685 [gluD] + BRM3_02690 [gluC] + BRM3_02695 [gluB] (relation type not given).
Maltose/Maltodextrin is linked to the complex of ugpC + BRM3_14160 [malG] (relation type not given).
Betaine/Choline/L-Proline is linked to the complex of BRM3_02660 [opuA] + BRM3_02650 [opuBD]/BRM3_02655 [opuBD] + BRM3_02645 [opuC] (relation type not given).
Galactose oligosaccharide/Cyclomaltodextrin/Maltodextrin is linked to ugpC (relation type not given).
L-Valine/L-Leucine/L-Isoleucine is linked to the complex of BRM3_11300 [livF] + BRM3_11295 [livG] + BRM3_11290 [livM] (relation type not given).
Melibiose/Raffinose/Isomaltotriose is linked to the complex of ugpC + BRM3_01400 [msmG]/BRM3_03375 [msmG]/BRM3_13570 [msmG] + BRM3_01405 [msmF] group (BRM3_01405 [msmF], BRM3_03370 [msmF], BRM3_13565 [msmF], BRM3_05140 [msmF]) + BRM3_03365 [msmE] (relation type not given).
Mannitol/D-Sorbitol is linked to ugpC (relation type not given).
D-Methionine is linked to the complex of BRM3_02795 [metN] + BRM3_02790 [metI] + BRM3_02785 [metQ] (relation type not given).
Sucrose/Maltose/alpha,alpha-Trehalose is linked to ugpC (relation type not given).
Oligopeptide is linked to the complex of BRM3_14725 [oppF] + BRM3_14730 [oppC] + BRM3_14735 [oppB] + BRM3_14740 [oppA]/BRM3_14745 [oppA] (relation type not given).
alpha,alpha-Trehalose/Maltose is linked to the complex of BRM3_06030 [thuG] + BRM3_06025 [thuF] + BRM3_06015 [thuE] (relation type not given).
N-Acetyl-D-glucosamine is linked to the complex of BRM3_00735 [ngcG] + BRM3_00740 [ngcF] + ngcE (relation type not given).
Glutathione is linked to the complex of BRM3_01500 [gsiA] + BRM3_01510 [gsiC] (relation type not given).
Cellobiose is linked to the complex of ugpC + BRM3_03985 [cebG] + BRM3_03980 [cebF] + BRM3_03975 [cebE] (relation type not given).
alpha-1,5-L-Arabinobiose/alpha-1,5-L-Arabinotriose/alpha-1,5-L-Arabinotetraose is linked to ugpC (relation type not given).
Chitobiose is linked to the complex of BRM3_02810 [dasC] + ugpC (relation type not given).
Coelichelin/Fe-enterobactin is linked to the complex of BRM3_06090 [fagD] + BRM3_05670 [fepC]/BRM3_06105 [fepC] + BRM3_05665 [fepG]/BRM3_06100 [fepG] (relation type not given).
Fe(III)hydroxamate is linked to the complex of BRM3_09640 [fhuB] + BRM3_09630 [fhuC] (relation type not given).
D-Glucose/D-Mannose is linked to the complex of ugpC + BRM3_02750 [gtsC] + BRM3_02745 [gtsB] (relation type not given).
Adenosine/Inosine/Uridine is linked to BRM3_08350 [nupA] (relation type not given).
Zinc cation is linked to the complex of BRM3_11240 [znuC] + BRM3_11235 [znuB] (relation type not given).
Biotin is linked to BRM3_07085 [bioY] (relation type not given).
Biotin is linked to the complex of BRM3_01835 [ecfT] + BRM3_07085 [bioY] (relation type not given).
sn-Glycerol 3-phosphate is linked to the complex of ugpC + BRM3_02630 [ugpE] + BRM3_02635 [ugpA] + BRM3_02625 [ugpB] (relation type not given).

[Genes]
modA (BRM3_13700): molybdate ABC transporter substrate-binding protein [K02020]
BRM3_13695: ABC transporter permease [K02018]
BRM3_13690: ATP-binding cassette domain-containing protein [K02017; EC 7.3.2.5]
BRM3_02645: ABC transporter substrate-binding protein [K05845]
BRM3_02650: ABC transporter permease [K05846]
BRM3_02655: ABC transporter permease subunit [K05846]
BRM3_02660: ATP-binding cassette domain-containing protein [K05847; EC 7.6.2.9]
BRM3_14160: sugar ABC transporter permease [K10110]
ugpC (BRM3_13925): sn-glycerol-3-phosphate ABC transporter ATP-binding protein UgpC [K10112; EC 7.5.2.-]
BRM3_03365: extracellular solute-binding protein [K10117]
BRM3_01405: sugar ABC transporter permease [K10118]
BRM3_03370: sugar ABC transporter permease [K10118]
BRM3_13565: sugar ABC transporter permease [K10118]
BRM3_05140: sugar ABC transporter permease [K10118]
BRM3_01400: carbohydrate ABC transporter permease [K10119]
BRM3_03375: carbohydrate ABC transporter permease [K10119]
BRM3_13570: carbohydrate ABC transporter permease [K10119]
BRM3_06015: ABC transporter substrate-binding protein [K10236]
BRM3_06025: sugar ABC transporter permease [K10237]
BRM3_06030: carbohydrate ABC transporter permease [K10238]
ngcE (BRM3_00745): N-acetylglucosamine/diacetylchitobiose ABC transporter substrate-binding protein [K10200]
BRM3_00740: sugar ABC transporter permease [K10201]
BRM3_00735: carbohydrate ABC transporter permease [K10202]
BRM3_03975: extracellular solute-binding protein [K10240]
BRM3_03980: sugar ABC transporter permease [K10241]
BRM3_03985: carbohydrate ABC transporter permease [K10242]
BRM3_02810: carbohydrate ABC transporter permease [K17331]
BRM3_08350: ABC transporter ATP-binding protein [K23537]
BRM3_02745: sugar ABC transporter permease [K17316]
BRM3_02750: carbohydrate ABC transporter permease [K17317]
BRM3_02625: ABC transporter substrate-binding protein [K05813]
BRM3_02635: sugar ABC transporter permease [K05814]
BRM3_02630: carbohydrate ABC transporter permease [K05815]
ugpC (BRM3_02620): sn-glycerol-3-phosphate ABC transporter ATP-binding protein UgpC [K05816; EC 7.6.2.10]
pstS (BRM3_06200): phosphate ABC transporter substrate-binding protein PstS [K02040]
pstC (BRM3_06205): phosphate ABC transporter permease subunit PstC [K02037]
pstA (BRM3_06210): phosphate ABC transporter permease PstA [K02038]
pstB (BRM3_06215): phosphate ABC transporter ATP-binding protein PstB [K02036; EC 7.3.2.1]
BRM3_02695: glutamate ABC transporter substrate-binding protein [K10005]
BRM3_02690: amino acid ABC transporter permease [K10006]
BRM3_02685: amino acid ABC transporter permease [K10007]
BRM3_02700: amino acid ABC transporter ATP-binding protein [K10008; EC 7.4.2.1]
BRM3_01625: transporter substrate-binding domain-containing protein [K02424]
BRM3_01620: amino acid ABC transporter permease [K10009]
BRM3_01615: amino acid ABC transporter ATP-binding protein [K10010; EC 7.4.2.1]
BRM3_11290: branched-chain amino acid ABC transporter permease [K01998]
BRM3_11295: ABC transporter ATP-binding protein [K01995]
BRM3_11300: ABC transporter ATP-binding protein [K01996]
BRM3_02785: MetQ/NlpA family ABC transporter substrate-binding protein [K02073]
BRM3_02790: ABC transporter permease [K02072]
BRM3_02795: methionine ABC transporter ATP-binding protein [K02071]
BRM3_14740: ABC transporter substrate-binding protein [K15580]
BRM3_14745: ABC transporter substrate-binding protein [K15580]
BRM3_14735: ABC transporter permease [K15581]
BRM3_14730: ABC transporter permease [K15582]
BRM3_14725: ABC transporter ATP-binding protein [K10823]
BRM3_01510: ABC transporter permease [K13890]
BRM3_01500: ABC transporter ATP-binding protein [K13892]
BRM3_00145: ABC transporter ATP-binding protein [K13896]
BRM3_06090: iron-siderophore ABC transporter substrate-binding protein [K25286]
BRM3_05665: iron chelate uptake ABC transporter family permease subunit [K23187]
BRM3_06100: iron chelate uptake ABC transporter family permease subunit [K23187]
BRM3_05670: ABC transporter ATP-binding protein [K23188; EC 7.2.2.17, 7.2.2.-]
BRM3_06105: ABC transporter ATP-binding protein [K23188; EC 7.2.2.17, 7.2.2.-]
BRM3_09640: iron ABC transporter permease [K23228]
BRM3_09630: ABC transporter ATP-binding protein [K10829; EC 7.2.2.16]
BRM3_11235: metal ABC transporter permease [K09816]
BRM3_11240: metal ABC transporter ATP-binding protein [K09817; EC 7.2.2.20]
BRM3_07085: biotin transporter BioY [K03523]
BRM3_01835: energy-coupling factor transporter transmembrane protein EcfT [K16785]
BRM3_09380: ABC transporter permease [K09813]
BRM3_09375: ABC transporter ATP-binding protein [K09814; EC 7.6.2.-]
ftsE (BRM3_09160): cell division ATP-binding protein FtsE [K09812]
BRM3_02075: ABC transporter ATP-binding protein/permease [K18887]
BRM3_02070: ABC transporter ATP-binding protein/permease [K18888]
cydC (BRM3_10775): thiol reductant ABC exporter subunit CydC [K16012]
cydD (BRM3_10780): thiol reductant ABC exporter subunit CydD [K16013]
BRM3_06360: ATP-binding cassette domain-containing protein [K18230]
